Protein homeostasis > ubiquitin-proteasome system > ubiquitin-fold protein conjugation > RUB/NEDD8 conjugation (neddylation) > RUB activating E1 heterodimer
Digitaria exilis, MapMan bin assignment (PLAZA 5.0)

Identifier: 19.2.2.3.2
Parent bin: Protein homeostasis > ubiquitin-proteasome system > ubiquitin-fold protein conjugation > RUB/NEDD8 conjugation (neddylation)
Child terms with annotated genes: Protein homeostasis > ubiquitin-proteasome system > ubiquitin-fold protein conjugation > RUB/NEDD8 conjugation (neddylation) > RUB activating E1 heterodimer > large component ECR1 (1); Protein homeostasis > ubiquitin-proteasome system > ubiquitin-fold protein conjugation > RUB/NEDD8 conjugation (neddylation) > RUB activating E1 heterodimer > small component AXR1/AXL (2)

Protein homeostasis > ubiquitin-proteasome system > ubiquitin-fold protein conjugation > RUB/NEDD8 conjugation (neddylation) > RUB activating E1 heterodimer > large component ECR1 (1):
Dexi5A01G0012560

Protein homeostasis > ubiquitin-proteasome system > ubiquitin-fold protein conjugation > RUB/NEDD8 conjugation (neddylation) > RUB activating E1 heterodimer > small component AXR1/AXL (2):
Dexi9A01G0003320 Dexi9B01G0003060
